Lipoprotein biosynthesis (signal peptide cleavage) in Porphyromonas gulae

Class: Protein modification. Proteins placed by automatic annotation (unreviewed entries).

Other members. Genes: lspA (HR15_01475, A0A099WSU0)
